NADH dehydrogenase in Methanomassiliicoccales archaeon LGM-DZ1

Genome GCA_030168595.1 (Thermoplasmatota); 11 of 15 orthologous groups present.

- NuoB, NADH:ubiquinone oxidoreductase 20 kD subunit (chain B) or related Fe-S oxidoreductase (COG0377; EC 7.1.1.2): O8W32_05985 (WII08720.1, 187 aa)
- NuoD, NADH:ubiquinone oxidoreductase 49 kD subunit (chain D) (COG0649; EC 7.1.1.2): O8W32_05995 (WII08722.1, 410 aa)
- NuoK, NADH:ubiquinone oxidoreductase subunit 11 or 4L (chain K) (COG0713; EC 7.1.1.2): O8W32_06020 (WII08727.1, 100 aa)
- NuoA, NADH:ubiquinone oxidoreductase subunit 3 (chain A) (COG0838; EC 7.1.1.2): O8W32_05980 (WII08719.1, 120 aa)
- NuoJ, NADH:ubiquinone oxidoreductase subunit 6 (chain J) (COG0839; EC 7.1.1.2): O8W32_06010 (WII08725.1, 107 aa)
- NuoC, NADH:ubiquinone oxidoreductase 27 kD subunit (chain C) (COG0852; EC 7.1.1.2): O8W32_05990 (WII08721.1, 160 aa)
- NuoH, NADH:ubiquinone oxidoreductase subunit 1 (chain H) (COG1005; EC 7.1.1.2): O8W32_06000 (WII08723.1, 396 aa)
- NuoN, NADH:ubiquinone oxidoreductase subunit 2 (chain N) (COG1007; EC 7.1.1.2): O8W32_06035 (WII08730.1, 504 aa)
- NuoM, NADH:ubiquinone oxidoreductase subunit 4 (chain M) (COG1008; EC 7.1.1.2): O8W32_06030 (WII08729.1, 498 aa)
- NuoL, Membrane H+-translocase/NADH:ubiquinone oxidoreductase subunit 5 (chain L)/Multisubunit Na+/H+ antiporter, MnhA subunit (COG1009; EC 7.1.1.2): O8W32_06025 (WII08728.1, 680 aa)
- NuoI, Formate hydrogenlyase subunit 6/NADH:ubiquinone oxidoreductase 23 kD subunit (chain I) (COG1143; EC 7.1.1.2): O8W32_00355 (WII09300.1, 649 aa), O8W32_00440 (WII09315.1, 326 aa), O8W32_02785 (WII09767.1, 55 aa), O8W32_04315 (WII08403.1, 54 aa), O8W32_06005 (WII08724.1, 248 aa), O8W32_08415 (WII09181.1, 543 aa)
Not found in this genome: NuoG (COG1034), NuoF (COG1894), NuoE (COG1905), NDUFA12 (COG3761)
